Glycogen biosynthesis in Allostigmatella aurantiaca

Class: Glycan biosynthesis. Proteins placed by automatic annotation (unreviewed entries).

Member: glucose-1-phosphate adenylyltransferase (EC 2.7.7.27). Genes: glgC (SAMN05444354_101357, A0A1H7GAJ6), glgC (SAMN05444354_13011, A0A1H8DJP9)
  alpha-D-glucose 1-phosphate + ATP + H(+) = ADP-alpha-D-glucose + diphosphate [RHEA:12120]
Member: starch synthase (EC 2.4.1.21). Genes: glgA (SAMN05444354_10143, A0A1H7FCH0)
  [(1->4)-alpha-D-glucosyl](n) + ADP-alpha-D-glucose = [(1->4)-alpha-D-glucosyl](n+1) + ADP + H(+) [RHEA:18189]
Other members. Genes: glgB (SAMN05444354_102455, A0A1H7K703)
